# Cell wall organisation > pectin > rhamnogalacturonan II > biosynthesis > 1,3-alpha-D-xylosyltransferase

Organism: Elaeis guineensis
Source: MapMan bin assignment (PLAZA 5.0)

Genes assigned to this bin (2):
- p5.00_sc00022_p0074
- p5.00_sc00032_p0039

Identifier: 21.3.3.1.1
Parent bin: Cell wall organisation > pectin > rhamnogalacturonan II > biosynthesis
